Organism: Nyctereutes procyonoides. Proteins placed by automatic annotation (unreviewed entries).

Member: 3-hydroxyacyl-[acyl-carrier-protein] dehydratase (EC 4.2.1.59); 3-oxoacyl-[acyl-carrier-protein] reductase (EC 1.1.1.100); beta-ketoacyl-[acyl-carrier-protein] synthase I (EC 2.3.1.41); [acyl-carrier-protein] S-malonyltransferase (EC 2.3.1.39); enoyl-[acyl-carrier-protein] reductase (NADPH, Re-specific) (EC 1.3.1.39); enoyl-[acyl-carrier-protein] reductase (EC 1.3.1.104); oleoyl-[acyl-carrier-protein] hydrolase (EC 3.1.2.14); [acyl-carrier-protein] S-acetyltransferase (EC 2.3.1.38). Genes: NYPRO_LOCUS1662 (A0A811XW93)
  a (3R)-hydroxyacyl-[ACP] = a (2E)-enoyl-[ACP] + H2O [RHEA:13097]
  (3R)-hydroxydecanoyl-[ACP] = (2E)-decenoyl-[ACP] + H2O [RHEA:41860]
  a (3R)-hydroxyacyl-[ACP] + NADP(+) = a 3-oxoacyl-[ACP] + NADPH + H(+) [RHEA:17397]
  a fatty acyl-[ACP] + malonyl-[ACP] + H(+) = a 3-oxoacyl-[ACP] + holo-[ACP] + CO2 [RHEA:22836]
  holo-[ACP] + malonyl-CoA = malonyl-[ACP] + CoA [RHEA:41792]
  octanoyl-[ACP] + malonyl-[ACP] + H(+) = 3-oxodecanoyl-[ACP] + holo-[ACP] + CO2 [RHEA:41852]
  decanoyl-[ACP] + malonyl-[ACP] + H(+) = 3-oxododecanoyl-[ACP] + holo-[ACP] + CO2 [RHEA:41868]
  dodecanoyl-[ACP] + malonyl-[ACP] + H(+) = 3-oxotetradecanoyl-[ACP] + holo-[ACP] + CO2 [RHEA:41884]
  tetradecanoyl-[ACP] + malonyl-[ACP] + H(+) = 3-oxohexadecanoyl-[ACP] + holo-[ACP] + CO2 [RHEA:41900]
  hexanoyl-[ACP] + malonyl-[ACP] + H(+) = 3-oxooctanoyl-[ACP] + holo-[ACP] + CO2 [RHEA:41836]
  butanoyl-[ACP] + malonyl-[ACP] + H(+) = 3-oxohexanoyl-[ACP] + holo-[ACP] + CO2 [RHEA:41820]
  a 2,3-saturated acyl-[ACP] + NADP(+) = a (2E)-enoyl-[ACP] + NADPH + H(+) [RHEA:22564]
  (3R)-hydroxyhexadecanoyl-[ACP] = (2E)-hexadecenoyl-[ACP] + H2O [RHEA:41908]
  3-oxobutanoyl-[ACP] + NADPH + H(+) = (3R)-hydroxybutanoyl-[ACP] + NADP(+) [RHEA:41804]
  (2E)-butenoyl-[ACP] + NADPH + H(+) = butanoyl-[ACP] + NADP(+) [RHEA:41812]
  (3R)-hydroxydodecanoyl-[ACP] = (2E)-dodecenoyl-[ACP] + H2O [RHEA:41876]
  3-oxohexadecanoyl-[ACP] + NADPH + H(+) = (3R)-hydroxyhexadecanoyl-[ACP] + NADP(+) [RHEA:41904]
  (3R)-hydroxyhexanoyl-[ACP] = (2E)-hexenoyl-[ACP] + H2O [RHEA:41828]
  3-oxodecanoyl-[ACP] + NADPH + H(+) = (3R)-hydroxydecanoyl-[ACP] + NADP(+) [RHEA:41856]
  (3R)-hydroxyoctanoyl-[ACP] = (2E)-octenoyl-[ACP] + H2O [RHEA:41844]
  3-oxooctanoyl-[ACP] + NADPH + H(+) = (3R)-hydroxyoctanoyl-[ACP] + NADP(+) [RHEA:41840]
  3-oxohexanoyl-[ACP] + NADPH + H(+) = (3R)-hydroxyhexanoyl-[ACP] + NADP(+) [RHEA:41824]
  hexadecanoyl-[ACP] + malonyl-[ACP] + H(+) = 3-oxooctadecanoyl-[ACP] + holo-[ACP] + CO2 [RHEA:41916]
  (3R)-hydroxybutanoyl-[ACP] = (2E)-butenoyl-[ACP] + H2O [RHEA:41808]
  (3R)-hydroxytetradecanoyl-[ACP] = (2E)-tetradecenoyl-[ACP] + H2O [RHEA:41892]
  (2E)-tetradecenoyl-[ACP] + NADPH + H(+) = tetradecanoyl-[ACP] + NADP(+) [RHEA:41896]
  3-oxododecanoyl-[ACP] + NADPH + H(+) = (3R)-hydroxydodecanoyl-[ACP] + NADP(+) [RHEA:41872]
  (2E)-octenoyl-[ACP] + NADPH + H(+) = octanoyl-[ACP] + NADP(+) [RHEA:41848]
  (3R)-hydroxyoctadecanoyl-[ACP] = (2E)-octadecenoyl-[ACP] + H2O [RHEA:41924]
  (2E)-octadecenoyl-[ACP] + NADPH + H(+) = octadecanoyl-[ACP] + NADP(+) [RHEA:41928]
  acetyl-[ACP] + malonyl-[ACP] + H(+) = 3-oxobutanoyl-[ACP] + holo-[ACP] + CO2 [RHEA:41800]
  3-oxotetradecanoyl-[ACP] + NADPH + H(+) = (3R)-hydroxytetradecanoyl-[ACP] + NADP(+) [RHEA:41888]
  tetradecanoyl-[ACP] + H2O = tetradecanoate + holo-[ACP] + H(+) [RHEA:30123]
  3-oxooctadecanoyl-[ACP] + NADPH + H(+) = (3R)-hydroxyoctadecanoyl-[ACP] + NADP(+) [RHEA:41920]
  (2E)-decenoyl-[ACP] + NADPH + H(+) = decanoyl-[ACP] + NADP(+) [RHEA:41864]
  (2E)-dodecenoyl-[ACP] + NADPH + H(+) = dodecanoyl-[ACP] + NADP(+) [RHEA:41880]
  holo-[ACP] + acetyl-CoA = acetyl-[ACP] + CoA [RHEA:41788]
  hexadecanoyl-[ACP] + H2O = hexadecanoate + holo-[ACP] + H(+) [RHEA:41932]
  (2E)-hexenoyl-[ACP] + NADPH + H(+) = hexanoyl-[ACP] + NADP(+) [RHEA:41832]
  (2E)-hexadecenoyl-[ACP] + NADPH + H(+) = hexadecanoyl-[ACP] + NADP(+) [RHEA:41912]
Member: beta-ketoacyl-[acyl-carrier-protein] synthase I (EC 2.3.1.41). Genes: NYPRO_LOCUS6172 (A0A811YD98)
  a fatty acyl-[ACP] + malonyl-[ACP] + H(+) = a 3-oxoacyl-[ACP] + holo-[ACP] + CO2 [RHEA:22836]
  hexanoyl-[ACP] + malonyl-[ACP] + H(+) = 3-oxooctanoyl-[ACP] + holo-[ACP] + CO2 [RHEA:41836]
  decanoyl-[ACP] + malonyl-[ACP] + H(+) = 3-oxododecanoyl-[ACP] + holo-[ACP] + CO2 [RHEA:41868]
  octanoyl-[ACP] + malonyl-[ACP] + H(+) = 3-oxodecanoyl-[ACP] + holo-[ACP] + CO2 [RHEA:41852]
  dodecanoyl-[ACP] + malonyl-[ACP] + H(+) = 3-oxotetradecanoyl-[ACP] + holo-[ACP] + CO2 [RHEA:41884]
  tetradecanoyl-[ACP] + malonyl-[ACP] + H(+) = 3-oxohexadecanoyl-[ACP] + holo-[ACP] + CO2 [RHEA:41900]
  butanoyl-[ACP] + malonyl-[ACP] + H(+) = 3-oxohexanoyl-[ACP] + holo-[ACP] + CO2 [RHEA:41820]
Member: very-long-chain 3-oxoacyl-CoA synthase (EC 2.3.1.199). Genes: ELOVL7 (NYPRO_LOCUS11618, A0A811YMS6), ELOVL4 (NYPRO_LOCUS10866, A0A811YN24), ELOVL1 (NYPRO_LOCUS17212, A0A811Z8Q1)
  a very-long-chain acyl-CoA + malonyl-CoA + H(+) = a very-long-chain 3-oxoacyl-CoA + CO2 + CoA [RHEA:32727]
Member: [acyl-carrier-protein] S-malonyltransferase (EC 2.3.1.39). Genes: NYPRO_LOCUS9848 (A0A811YRV9)
  holo-[ACP] + malonyl-CoA = malonyl-[ACP] + CoA [RHEA:41792]
Member: very-long-chain (3R)-3-hydroxyacyl-CoA dehydratase (EC 4.2.1.134). Genes: NYPRO_LOCUS3520 (A0A811Y0Z7), NYPRO_LOCUS5541 (A0A811YBB7), NYPRO_LOCUS11895 (A0A811YNJ2), NYPRO_LOCUS20543 (A0A811ZGI6)
  a very-long-chain (3R)-3-hydroxyacyl-CoA = a very-long-chain (2E)-enoyl-CoA + H2O [RHEA:45812]
  (3R)-hydroxyhexadecanoyl-CoA = (2E)-hexadecenoyl-CoA + H2O [RHEA:39159]

Pathway: fatty acid biosynthesis (lipid metabolism) in Nyctereutes procyonoides.
